A KEGG organism pathway
Organism: Ctenocephalides felis (cat flea) (Eukaryotes > Animals > Insects > other Insecta)
Derived from the reference map by orthology, which does not show that the pathway is active here.

Interactions and regulation (reference wiring, genes placed by orthology):
* Key: -> activation, -| inhibition, => induced expression, =| repressed expression, --- binding, -+- dissociation, ..> indirect effect, -/- lost interaction, ... state change.
* 113367148 [RAD50] --- mre11

Genes:
* 113384466: single-stranded DNA-binding protein, mitochondrial-like [K03111]
* 113385377: single-stranded DNA-binding protein, mitochondrial-like [K03111]
* 113367148: DNA repair protein RAD50-like [K10866; EC 3.6.-.-]
* mre11 (113384924): double-strand break repair protein MRE11 isoform X1 [K10865]
* Sem1 (113363399): 26S proteasome complex subunit SEM1 [K10881]
* RpA-70 (113370451): replication protein A 70 kDa DNA-binding subunit [K07466]
* RPA2 (113371073): replication protein A 32 kDa subunit [K10739]
* spn-A (113376224): DNA repair protein RAD51 homolog A [K04482]
* 113375192: DNA repair and recombination protein RAD54-like [K10875; EC 5.6.2.-]
* 113375193: DNA repair and recombination protein RAD54-like [K10875; EC 5.6.2.-]
* 113386257: LOW QUALITY PROTEIN: DNA polymerase delta catalytic subunit-like [K02327; EC 2.7.7.7]
* 113387020: DNA polymerase delta catalytic subunit-like [K02327; EC 2.7.7.7]
* 113363672: DNA polymerase delta small subunit-like [K02328]
* 113375557: DNA polymerase delta small subunit-like [K02328]
* 113365576: DNA topoisomerase 3-alpha-like [K03165; EC 5.6.2.1]
* 113365590: DNA topoisomerase 3-alpha-like [K03165; EC 5.6.2.1]
* 113366205: DNA topoisomerase 3-alpha-like [K03165; EC 5.6.2.1]
* Top3beta (113366384): DNA topoisomerase 3-beta [K03165; EC 5.6.2.1]
* Top3alpha (113371540): DNA topoisomerase 3-alpha [K03165; EC 5.6.2.1]
* 113374192: LOW QUALITY PROTEIN: DNA topoisomerase 3-alpha-like [K03165; EC 5.6.2.1]
* 113380697: DNA topoisomerase 3-alpha-like [K03165; EC 5.6.2.1]
* 113380833: DNA topoisomerase 3-alpha-like [K03165; EC 5.6.2.1]

The pathway described above: Homologous recombination - Ctenocephalides felis (cat flea)
KEGG pathway cfel03440
Class: Genetic Information Processing > Replication and repair
